Pathway: D-Amino acid metabolism - Corynebacterium diphtheriae HC03
KEGG pathway cdr00470
Organism: Corynebacterium diphtheriae HC03 (Prokaryotes > Bacteria > Actinomycetota > Corynebacterium)
Genes are placed on KEGG's reference pathway by orthology. The organism may not use every step.
Class: Metabolism > Metabolism of other amino acids

Reactions:
  L-Alanine <=> D-Alanine (R00401, EC 5.1.1.1). Catalysed by alanine racemase: alr (CDHC03_0492).
  D-Alanine => D-Alanyl-D-alanine. ATP + 2 D-Alanine <=> ADP + Orthophosphate + D-Alanyl-D-alanine (R01150, EC 6.3.2.4). Catalysed by D-alanine-D-alanine ligase: ddl (CDHC03_1036).
  D-Glutamate => UDP-N-acetylmuramoyl-L-alanyl-D-glutamate. ATP + UDP-N-acetylmuramoyl-L-alanine + D-Glutamate <=> ADP + Orthophosphate + UDP-N-acetylmuramoyl-L-alanyl-D-glutamate (R02783, EC 6.3.2.9). Catalysed by UDP-N-acetylmuramoylalanine--D-glutamate ligase: murD (CDHC03_1512).
  L-Glutamate <=> D-Glutamate (R00260, EC 5.1.1.3). Catalysed by glutamate racemase: murI (CDHC03_1739).
  LL-2,6-Diaminoheptanedioate <=> meso-2,6-Diaminoheptanedioate (R02735, EC 5.1.1.7). Catalysed by diaminopimelate epimerase: dapF (CDHC03_1363).
  meso-2,6-Diaminoheptanedioate => L-Lysine. meso-2,6-Diaminoheptanedioate <=> L-Lysine + CO2 (R00451, EC 4.1.1.20). Catalysed by diaminopimelate decarboxylase: lysA (CDHC03_0939).
